Lipid IV(A) biosynthesis in Permianibacter aggregans

Class: Glycolipid biosynthesis. Proteins placed by automatic annotation (unreviewed entries).

Sub-pathway: lipid IV(A) from (3R)-3-hydroxytetradecanoyl-[acyl-carrier-protein] and UDP-N-acetyl-alpha-D-glucosamine
Step 1 of 6: acyl-[acyl-carrier-protein]--UDP-N-acetylglucosamine O-acyltransferase (EC 2.3.1.129). Genes: lpxA (EV696_102209, A0A4V6PWT3)
  a (3R)-hydroxyacyl-[ACP] + UDP-N-acetyl-alpha-D-glucosamine = a UDP-3-O-[(3R)-3-hydroxyacyl]-N-acetyl-alpha-D-glucosamine + holo-[ACP] [RHEA:67812]
Step 2 of 6: UDP-3-O-acyl-N-acetylglucosamine deacetylase (EC 3.5.1.108). Genes: lpxC (EV696_12340, A0A4V3D6N4)
  a UDP-3-O-[(3R)-3-hydroxyacyl]-N-acetyl-alpha-D-glucosamine + H2O = a UDP-3-O-[(3R)-3-hydroxyacyl]-alpha-D-glucosamine + acetate [RHEA:67816]
Step 4 of 6: UDP-2,3-diacylglucosamine diphosphatase (EC 3.6.1.54). Genes: lpxH (EV696_11248, A0A4R6UMX3)
  UDP-2-N,3-O-bis[(3R)-3-hydroxytetradecanoyl]-alpha-D-glucosamine + H2O = 2-N,3-O-bis[(3R)-3-hydroxytetradecanoyl]-alpha-D-glucosaminyl 1-phosphate + UMP + 2 H(+) [RHEA:25213]
Step 6 of 6: tetraacyldisaccharide 4'-kinase (EC 2.7.1.130). Genes: lpxK (EV696_10272, A0A4R6UTA6)
  a lipid A disaccharide + ATP = a lipid IVA + ADP + H(+) [RHEA:67840]
